AGORA2 Slackia piriformis YIT 12062: Purine synthesis
Organism: Slackia piriformis YIT 12062
11 reactions and 11 genes.

- N6-(1,2-Dicarboxyethyl)-AMP <=> AMP + Fumarate in the cytosol. adenylsuccinate lyase (EC 4.3.2.2), encoded by 742818.3.peg.1775. Rhea 16856; KEGG R01083; MetaNetX MNXR95493.
- (S)-2-[5-Amino-1-(5-phospho-D-ribosyl)imidazole-4-carboxamido]succinate <=> 5-Amino-1-(5-Phospho-D-ribosyl)imidazole-4-carboxamide + Fumarate in the cytosol. adenylosuccinate lyase (EC 4.3.2.2), encoded by 742818.3.peg.1775. MetaNetX MNXR95494.
- 10-Formyltetrahydrofolate + 5-Amino-1-(5-Phospho-D-ribosyl)imidazole-4-carboxamide <=> 5-Formamido-1-(5-phospho-D-ribosyl)imidazole-4-carboxamide + 5,6,7,8-Tetrahydrofolate in the cytosol. Phosphoribosylaminoimidazolecarboxamide Formyltransferase (EC 2.1.2.3), encoded by 742818.3.79_12.peg. Rhea 22195; KEGG R04560; MetaNetX MNXR95639.
- H2O + IMP <=> 5-Formamido-1-(5-phospho-D-ribosyl)imidazole-4-carboxamide in the cytosol. IMP Cyclohydrolase (EC 2.1.2.3, 3.5.4.10), encoded by 742818.3.79_12.peg. Rhea 18448; KEGG R01127; MetaNetX MNXR100783.
- L-glutamine + H2O + 5-Phospho-alpha-D-ribose 1-diphosphate => L-glutamate + Diphosphate + 5-Phospho-beta-D-ribosylamine in the cytosol. Glutamine Phosphoribosyldiphosphate Amidotransferase (EC 2.4.2.14), encoded by 742818.3.318.peg or 742818.3.456.peg. Rhea 14908; KEGG R01072; MetaNetX MNXR100287.
- ATP + Glycine + 5-Phospho-beta-D-ribosylamine => ADP + N1-(5-Phospho-D-ribosyl)glycinamide + H+ + phosphate in the cytosol. phosphoribosylglycinamide synthetase (EC 6.3.4.13), encoded by 742818.3.1744.peg. MetaNetX MNXR69784.
- 10-Formyltetrahydrofolate + N1-(5-Phospho-D-ribosyl)glycinamide => N2-Formyl-N1-(5-phospho-D-ribosyl)glycinamide + H+ + 5,6,7,8-Tetrahydrofolate in the cytosol. phosphoribosylglycinamide formyltransferase, irreversible (EC 2.1.2.2), encoded by 742818.3.76_3.peg. MetaNetX MNXR2551.
- ATP + N2-Formyl-N1-(5-phospho-D-ribosyl)glycinamide + L-glutamine + H2O => ADP + 2-(Formamido)-N1-(5-phospho-D-ribosyl)acetamidine + L-glutamate + H+ + phosphate in the cytosol. Phosphoribosylformylglycinamidine Synthase (EC 6.3.5.3), encoded by 742818.3.1911_5_6.peg or 742818.3.1911_5_6.peg. MetaNetX MNXR103165.
- ATP + 2-(Formamido)-N1-(5-phospho-D-ribosyl)acetamidine => ADP + 5-amino-1-(5-phospho-D-ribosyl)imidazole + 2 H+ + phosphate in the cytosol. phosphoribosylaminoimidazole synthase (EC 6.3.3.1), encoded by 742818.3.75_8.peg. MetaNetX MNXR103157.
- 5-amino-1-(5-phospho-D-ribosyl)imidazole + ATP + Bicarbonate => 5-amino-1-(5-phospho-D-ribosyl)imidazole-4-carboxylate + ADP + H+ + phosphate in the cytosol. Phosphoribosylaminoimidazole carboxylase (EC 4.1.1.21), encoded by 742818.3.1663_22.peg. MetaNetX MNXR79878.
- 5-amino-1-(5-phospho-D-ribosyl)imidazole-4-carboxylate + L-aspartate + ATP => (S)-2-[5-Amino-1-(5-phospho-D-ribosyl)imidazole-4-carboxamido]succinate + ADP + H+ + phosphate in the cytosol. phosphoribosylaminoimidazolesuccinocarboxamide synthase (EC 6.3.2.6), encoded by 742818.3.1906_10.peg or 742818.3.455_10.peg. MetaNetX MNXR103158.